Glycolysis / Gluconeogenesis - Radiobacillus kanasensis
KEGG pathway rax00010
Organism: Radiobacillus kanasensis (Prokaryotes > Bacteria > Bacilli > Radiobacillus)
The steps and any description are KEGG's general ones. This genome's genes are matched to them by orthology.
Class: Metabolism > Carbohydrate metabolism

Glycolysis is the process of converting glucose into pyruvate and generating small amounts of ATP (energy) and NADH (reducing power). It is a central pathway that produces important precursor metabolites: six-carbon compounds of glucose-6P and fructose-6P and three-carbon compounds of glycerone-P, glyceraldehyde-3P, glycerate-3P, phosphoenolpyruvate, and pyruvate. Acetyl-CoA, another important precursor metabolite, is produced by oxidative decarboxylation of pyruvate. When the enzyme genes of this pathway are examined in completely sequenced genomes, the reaction steps of three-carbon compounds from glycerone-P to pyruvate form a conserved core module, which is found in almost all organisms and which sometimes contains operon structures in bacterial genomes. Gluconeogenesis is a synthesis pathway of glucose from noncarbohydrate precursors. It is essentially a reversal of glycolysis with minor variations of alternative paths.

## Glycolysis (Embden-Meyerhof pathway), glucose => pyruvate (module M00001, complete in this genome)
1) alpha-D-Glucose => alpha-D-Glucose 6-phosphate. ATP + alpha-D-Glucose <=> ADP + alpha-D-Glucose 6-phosphate (R01786, EC 2.7.1.2). Catalysed by glucokinase: KO561_11135, KO561_19830.
2) alpha-D-Glucose 6-phosphate <=> D-Fructose 6-phosphate (R13199, EC 5.3.1.9). Catalysed by glucose-6-phosphate isomerase: KO561_13415.
3) D-Fructose 6-phosphate => D-Fructose 1,6-bisphosphate. ATP + D-Fructose 6-phosphate <=> ADP + D-Fructose 1,6-bisphosphate (R00756, EC 2.7.1.11). Catalysed by 6-phosphofructokinase 1: pfkA (KO561_12450).
4) D-Fructose 1,6-bisphosphate <=> Glycerone phosphate + D-Glyceraldehyde 3-phosphate (R01068, EC 4.1.2.13). Catalysed by fructose-bisphosphate aldolase, class II: KO561_17555.
5) Glycerone phosphate <=> D-Glyceraldehyde 3-phosphate. D-Glyceraldehyde 3-phosphate <=> Glycerone phosphate (R01015, EC 5.3.1.1). Catalysed by triosephosphate isomerase (TIM): tpiA (KO561_14870).
6) D-Glyceraldehyde 3-phosphate <=> 3-Phospho-D-glyceroyl phosphate. D-Glyceraldehyde 3-phosphate + Orthophosphate + NAD+ <=> 3-Phospho-D-glyceroyl phosphate + NADH + H+ (R01061, EC 1.2.1.12, 1.2.1.59). Catalysed by glyceraldehyde 3-phosphate dehydrogenase (phosphorylating): gap (KO561_14880); glyceraldehyde-3-phosphate dehydrogenase (NAD(P)+) (phosphorylating): gap (KO561_07515). Alternatively: D-Glyceraldehyde 3-phosphate + Orthophosphate + NADP+ <=> 3-Phospho-D-glyceroyl phosphate + NADPH + H+ (R01063, EC 1.2.1.59). Catalysed by glyceraldehyde-3-phosphate dehydrogenase (NAD(P)+) (phosphorylating): gap.
7) 3-Phospho-D-glyceroyl phosphate <=> 3-Phospho-D-glycerate. ATP + 3-Phospho-D-glycerate <=> ADP + 3-Phospho-D-glyceroyl phosphate (R01512, EC 2.7.2.3). Catalysed by phosphoglycerate kinase: KO561_14875.
8) 3-Phospho-D-glycerate <=> 2-Phospho-D-glycerate. 2-Phospho-D-glycerate <=> 3-Phospho-D-glycerate (R01518, EC 5.4.2.11, 5.4.2.12). Catalysed by 2,3-bisphosphoglycerate-dependent phosphoglycerate mutase: KO561_01130, KO561_03945, KO561_09945; 2,3-bisphosphoglycerate-independent phosphoglycerate mutase: gpmI (KO561_14865).
9) 2-Phospho-D-glycerate <=> Phosphoenolpyruvate. 2-Phospho-D-glycerate <=> Phosphoenolpyruvate + H2O (R00658, EC 4.2.1.11). Catalysed by enolase 1/2/3: eno (KO561_14860).
10) Phosphoenolpyruvate => Pyruvate. ATP + Pyruvate <=> ADP + Phosphoenolpyruvate (R00200, EC 2.7.1.40). Catalysed by pyruvate kinase: pyk (KO561_12445).

## Gluconeogenesis, oxaloacetate => fructose-6P (module M00003, complete in this genome)
1) Oxaloacetate => Phosphoenolpyruvate. ATP + Oxaloacetate <=> ADP + Phosphoenolpyruvate + CO2 (R00341, EC 4.1.1.49). Catalysed by phosphoenolpyruvate carboxykinase (ATP): pckA (KO561_07525).
2) Phosphoenolpyruvate <=> 2-Phospho-D-glycerate. Reaction R00658 (eno), as in step 9 of module M00001.
3) 2-Phospho-D-glycerate <=> 3-Phospho-D-glycerate. Reaction R01518 (KO561_01130, KO561_03945, KO561_09945, gpmI), as in step 8 of module M00001.
4) 3-Phospho-D-glycerate <=> 3-Phospho-D-glyceroyl phosphate. Reaction R01512 (KO561_14875), as in step 7 of module M00001.
5) 3-Phospho-D-glyceroyl phosphate <=> D-Glyceraldehyde 3-phosphate. Reaction R01061 (gap), as in step 6 of module M00001. Alternatively: Reaction R01063 (gap), as in step 6 of module M00001.
6) D-Glyceraldehyde 3-phosphate <=> Glycerone phosphate. Reaction R01015 (tpiA), as in step 5 of module M00001.
7) Glycerone phosphate + D-Glyceraldehyde 3-phosphate <=> D-Fructose 1,6-bisphosphate. Reaction R01068 (KO561_17555), as in step 4 of module M00001.
8) D-Fructose 1,6-bisphosphate => D-Fructose 6-phosphate. D-Fructose 1,6-bisphosphate + H2O <=> D-Fructose 6-phosphate + Orthophosphate (R00762, EC 3.1.3.11). Catalysed by fructose-1,6-bisphosphatase II: glpX (KO561_07540), glpX (KO561_17540).

## Pyruvate oxidation, pyruvate => acetyl-CoA (module M00307, complete in this genome)
1) Pyruvate + Thiamin diphosphate => 2-(alpha-Hydroxyethyl)thiamine diphosphate. Pyruvate + Thiamin diphosphate <=> 2-(alpha-Hydroxyethyl)thiamine diphosphate + CO2 (R00014, EC 1.2.4.1). Catalysed by pyruvate dehydrogenase E1 component subunit alpha: pdhA (KO561_02950), pdhA (KO561_08105); pyruvate dehydrogenase E1 component subunit beta: KO561_08110.
2) 2-(alpha-Hydroxyethyl)thiamine diphosphate + Enzyme N6-(lipoyl)lysine <=> [Dihydrolipoyllysine-residue acetyltransferase] S-acetyldihydrolipoyllysine + Thiamin diphosphate (R03270, EC 1.2.4.1). Catalysed by pyruvate dehydrogenase E1 component subunit alpha: pdhA; pyruvate dehydrogenase E1 component subunit beta: KO561_08110.
3) [Dihydrolipoyllysine-residue acetyltransferase] S-acetyldihydrolipoyllysine <=> Acetyl-CoA + Enzyme N6-(dihydrolipoyl)lysine. Acetyl-CoA + Enzyme N6-(dihydrolipoyl)lysine <=> CoA + [Dihydrolipoyllysine-residue acetyltransferase] S-acetyldihydrolipoyllysine (R02569, EC 2.3.1.12). Catalysed by pyruvate dehydrogenase E2 component (dihydrolipoyllysine-residue acetyltransferase): KO561_08115, KO561_15600.
- Alternative to steps 1-3: Pyruvate => Acetyl-CoA. Pyruvate + CoA + NAD+ <=> Acetyl-CoA + CO2 + NADH + H+ (R00209, EC 1.2.1.104). Catalysed by pyruvate dehydrogenase E1 component subunit alpha: pdhA; pyruvate dehydrogenase E1 component subunit beta: KO561_08110; dihydrolipoyl dehydrogenase: lpdA (KO561_08120), lpdA (KO561_10800), lpdA (KO561_15595); pyruvate dehydrogenase E2 component (dihydrolipoyllysine-residue acetyltransferase): KO561_08115, KO561_15600.
4) Enzyme N6-(dihydrolipoyl)lysine <=> Enzyme N6-(lipoyl)lysine. Enzyme N6-(dihydrolipoyl)lysine + NAD+ <=> Enzyme N6-(lipoyl)lysine + NADH + H+ (R07618, EC 1.8.1.4). Catalysed by dihydrolipoyl dehydrogenase: lpdA.

## Further reactions
- alpha-D-Glucose <=> beta-D-Glucose (R01602, EC 5.1.3.3). Catalysed by aldose 1-epimerase: KO561_18160.
- beta-D-Glucose => beta-D-Glucose 6-phosphate. ATP + beta-D-Glucose <=> ADP + beta-D-Glucose 6-phosphate (R01600, EC 2.7.1.2). Catalysed by glucokinase: KO561_11135, KO561_19830.
- alpha-D-Glucose 6-phosphate <=> beta-D-Glucose 6-phosphate (R02739, EC 5.3.1.9). Catalysed by glucose-6-phosphate isomerase: KO561_13415.
- alpha-D-Glucose 6-phosphate <=> beta-D-Fructose 6-phosphate (R02740, EC 5.3.1.9). Catalysed by glucose-6-phosphate isomerase: KO561_13415.
- D-Glyceraldehyde 3-phosphate => 3-Phospho-D-glycerate. D-Glyceraldehyde 3-phosphate + NADP+ + H2O <=> 3-Phospho-D-glycerate + NADPH + H+ (R01058, EC 1.2.1.9). Catalysed by glyceraldehyde-3-phosphate dehydrogenase (NADP+): KO561_03590.
- Pyruvate <=> Phosphoenolpyruvate. ATP + Pyruvate + H2O <=> AMP + Phosphoenolpyruvate + Orthophosphate (R00199, EC 2.7.9.2). Catalysed by pyruvate, water dikinase: ppsA (KO561_15205).
- Acetate => Acetyl-CoA. ATP + Acetate + CoA <=> AMP + Diphosphate + Acetyl-CoA (R00235, EC 6.2.1.1). Catalysed by acetyl-CoA synthetase: acsA (KO561_00145), KO561_03380, acsA (KO561_14905).
- Acetaldehyde <=> Acetate. Acetaldehyde + NAD+ + H2O <=> Acetate + NADH + H+ (R00710, EC 1.2.1.3). Catalysed by aldehyde dehydrogenase (NAD+): KO561_03210.
- Acetaldehyde <=> Acetate. Acetaldehyde + NADP+ + H2O <=> Acetate + NADPH + H+ (R00711, EC 1.2.1.-). Catalysed by aldehyde dehydrogenase: KO561_15680.
- Ethanol <=> Acetaldehyde. Ethanol + NAD+ <=> Acetaldehyde + NADH + H+ (R00754, EC 1.1.1.1). Catalysed by S-(hydroxymethyl)glutathione dehydrogenase / alcohol dehydrogenase: KO561_05740.
- D-Glucose 1-phosphate <=> alpha-D-Glucose 6-phosphate (R00959, EC 5.4.2.2). Catalysed by phosphoglucomutase: KO561_17750.
- D-Glucose => alpha-D-Glucose 6-phosphate. Protein N(pi)-phospho-L-histidine + D-Glucose <=> Protein histidine + alpha-D-Glucose 6-phosphate (R02738, EC 2.7.1.199). Catalysed by sugar PTS system EIIA component: KO561_03265; glucose PTS system EIICBA or EIICB component: ptsG (KO561_20220).
- Salicin => Salicin 6-phosphate. Protein N(pi)-phospho-L-histidine + Salicin <=> Protein histidine + Salicin 6-phosphate (R04394, EC 2.7.1.-). Catalysed by sugar PTS system EIIA component: KO561_03265.
- Salicin 6-phosphate => beta-D-Glucose 6-phosphate. Salicin 6-phosphate + H2O <=> Salicyl alcohol + beta-D-Glucose 6-phosphate (R05134, EC 3.2.1.86). Catalysed by 6-phospho-beta-glucosidase: KO561_01165, KO561_18515; 6-phospho-beta-glucosidase: KO561_02615, KO561_06725, ascB (KO561_07020), KO561_07585, ascB (KO561_14225), KO561_18135, KO561_18520.
- Arbutin => Arbutin 6-phosphate. Protein N(pi)-phospho-L-histidine + Arbutin <=> Protein histidine + Arbutin 6-phosphate (R05132, EC 2.7.1.-). Catalysed by sugar PTS system EIIA component: KO561_03265.
- Arbutin 6-phosphate => beta-D-Glucose 6-phosphate. Arbutin 6-phosphate + H2O <=> Hydroquinone + beta-D-Glucose 6-phosphate (R05133, EC 3.2.1.86). Catalysed by 6-phospho-beta-glucosidase: KO561_01165, KO561_18515; 6-phospho-beta-glucosidase: KO561_02615, KO561_06725, ascB, KO561_07585, KO561_18135, KO561_18520.

## Modules complete in this genome
- Glycolysis, core module involving three-carbon compounds (M00002)
- Gluconeogenesis, oxaloacetate => fructose-6P (M00003)
- Glycolysis (Embden-Meyerhof pathway), glucose => pyruvate (M00001)
- Pyruvate oxidation, pyruvate => acetyl-CoA (M00307)
